Fe-Mo cofactor biosynthesis in Candidatus Methanomassiliicoccus intestinalis Issoire-Mx1

Class: Cofactor biosynthesis. Proteins placed by automatic annotation (unreviewed entries).

Other members. Genes: MMINT_06260 (R9T5Y3)
